N-acetylneuraminate degradation in Mycolicibacterium helvum

Class: Amino-sugar metabolism. Proteins placed by automatic annotation (unreviewed entries).

Sub-pathway: D-fructose 6-phosphate from N-acetylneuraminate
Step 5 of 5: glucosamine-6-phosphate deaminase (EC 3.5.99.6). Genes: nagB_1 (MHEL_23550, A0A7I7T491)
  alpha-D-glucosamine 6-phosphate + H2O = beta-D-fructose 6-phosphate + NH4(+) [RHEA:12172]
